Fatty acid beta-oxidation in Gossypium barbadense

Class: Lipid metabolism. Proteins placed by automatic annotation (unreviewed entries).

Member: enoyl-CoA hydratase (EC 4.2.1.17); 3-hydroxybutyryl-CoA epimerase (EC 5.1.2.3); Delta(3)-Delta(2)-enoyl-CoA isomerase (EC 5.3.3.8). Genes: ES319_A10G178400v1 (A0A2P5Y1P0), ES319_D10G191300v1 (A0A5J5PUZ5), ES319_D09G072800v1 (A0A5J5PZY8), ES319_D08G289300v1 (A0A5J5QLE5), ES319_D07G005800v1 (A0A5J5QSB6), ES319_D06G073300v1 (A0A5J5R1P7), ES319_A09G066900v1 (A0A5J5UCH0), ES319_A08G260700v1 (A0A5J5UWL7), ES319_A07G006100v1 (A0A5J5UXP8), ES319_A06G070200v1 (A0A5J5VBF5)
  a (3S)-3-hydroxyacyl-CoA = a (2E)-enoyl-CoA + H2O [RHEA:16105]
  a 4-saturated-(3S)-3-hydroxyacyl-CoA = a (3E)-enoyl-CoA + H2O [RHEA:20724]
  (3S)-3-hydroxybutanoyl-CoA = (3R)-3-hydroxybutanoyl-CoA [RHEA:21760]
  a (3E)-enoyl-CoA = a 4-saturated (2E)-enoyl-CoA [RHEA:45228]
  a (3Z)-enoyl-CoA = a 4-saturated (2E)-enoyl-CoA [RHEA:45900]
Other members. Genes: ES319_D13G181100v1 (A0A5J5NNZ6), ES319_A13G170400v1 (A0A5J5T473)
